Dimethylallyl diphosphate biosynthesis in Rugamonas rivuli

Class: Isoprenoid biosynthesis. Proteins placed by automatic annotation (unreviewed entries).

Sub-pathway: dimethylallyl diphosphate from (2E)-4-hydroxy-3-methylbutenyl diphosphate
Step 1 of 1: 4-hydroxy-3-methylbut-2-enyl diphosphate reductase (EC 1.17.7.4). Genes: ispH (GEV01_15700, A0A843S944)
  isopentenyl diphosphate + 2 oxidized [2Fe-2S]-[ferredoxin] + H2O = (2E)-4-hydroxy-3-methylbut-2-enyl diphosphate + 2 reduced [2Fe-2S]-[ferredoxin] + 2 H(+) [RHEA:24488]
  dimethylallyl diphosphate + 2 oxidized [2Fe-2S]-[ferredoxin] + H2O = (2E)-4-hydroxy-3-methylbut-2-enyl diphosphate + 2 reduced [2Fe-2S]-[ferredoxin] + 2 H(+) [RHEA:24825]
